Menaquinone biosynthesis in Arcanobacterium bovis

Class: Quinol/quinone metabolism. Proteins placed by automatic annotation (unreviewed entries).

Sub-pathway: menaquinol from 1,4-dihydroxy-2-naphthoate
Step 1 of 2: 1,4-dihydroxy-2-naphthoate polyprenyltransferase (EC 2.5.1.74). Genes: menA (EZJ44_06125, A0A4Q9UZQ6)
  an all-trans-polyprenyl diphosphate + 1,4-dihydroxy-2-naphthoate + H(+) = a 2-demethylmenaquinol + CO2 + diphosphate [RHEA:26478]
Step 2 of 2: demethylmenaquinone methyltransferase (EC 2.1.1.163). Genes: menG (EZJ44_06160, A0A4V2KR42)
  a 2-demethylmenaquinol + S-adenosyl-L-methionine = a menaquinol + S-adenosyl-L-homocysteine + H(+) [RHEA:42640]

Not placed at a step:
Member: o-succinylbenzoate synthase (EC 4.2.1.113). Genes: menC (EZJ44_06140, A0A4Q9V1G6)
  (1R,6R)-6-hydroxy-2-succinyl-cyclohexa-2,4-diene-1-carboxylate = 2-succinylbenzoate + H2O [RHEA:10196]
Member: 2-succinyl-5-enolpyruvyl-6-hydroxy-3-cyclohexene-1-carboxylic-acid synthase (EC 2.2.1.9). Genes: menD (EZJ44_06145, A0A4V2KR32)
  isochorismate + 2-oxoglutarate + H(+) = 5-enolpyruvoyl-6-hydroxy-2-succinyl-cyclohex-3-ene-1-carboxylate + CO2 [RHEA:25593]
Member: 1,4-dihydroxy-2-naphthoyl-CoA synthase (EC 4.1.3.36). Genes: menB (EZJ44_06135, A0A4Q9V171)
  2-succinylbenzoyl-CoA + H(+) = 1,4-dihydroxy-2-naphthoyl-CoA + H2O [RHEA:26562]
